Pathway: Galactose metabolism - Noviluteimonas caseinilytica
KEGG pathway lcas00052
Organism: Noviluteimonas caseinilytica (Prokaryotes > Bacteria > other Gammaproteobacteria > Noviluteimonas)
Genes are placed on KEGG's reference pathway by orthology. The organism may not use every step.
Class: Metabolism > Carbohydrate metabolism

Reactions
UDP-alpha-D-galactose <=> UDP-glucose. UDP-glucose <=> UDP-alpha-D-galactose (R00291, EC 5.1.3.2). Catalysed by UDP-glucose 4-epimerase: galE (LYSCAS_06580).
D-Tagatose 6-phosphate <=> D-Tagatose 1,6-bisphosphate. D-Tagatose 6-phosphate + ATP <=> D-Tagatose 1,6-bisphosphate + ADP (R03236, EC 2.7.1.11). Catalysed by ATP-dependent phosphofructokinase / diphosphate-dependent phosphofructokinase: pfkA (LYSCAS_16910).
alpha-D-Glucose <=> alpha-D-Glucose 6-phosphate. ATP + alpha-D-Glucose <=> ADP + alpha-D-Glucose 6-phosphate (R01786, EC 2.7.1.2). Catalysed by glucokinase: glk (LYSCAS_22830).
Sucrose => D-Glucose + D-Fructose. Sucrose + H2O <=> D-Fructose + D-Glucose (R00801, EC 3.2.1.20). Catalysed by alpha-glucosidase: LYSCAS_21180, aglA (LYSCAS_22900).
D-Glucose 1-phosphate <=> UDP-glucose. UTP + D-Glucose 1-phosphate <=> Diphosphate + UDP-glucose (R00289, EC 2.7.7.9). Catalysed by UTP--glucose-1-phosphate uridylyltransferase: galU (LYSCAS_28020).
D-Glucose 1-phosphate <=> alpha-D-Glucose 6-phosphate (R00959, EC 5.4.2.2). Catalysed by phosphomannomutase / phosphoglucomutase: LYSCAS_14020.
